Organism: Pseudoselenomonas ruminis. Proteins placed by automatic annotation (unreviewed entries).

Other members. Genes: lspA (FZ040_03100, A0A5D6WDG7)

Pathway: lipoprotein biosynthesis (signal peptide cleavage) (protein modification) in Pseudoselenomonas ruminis.
